Pathway: One carbon pool by folate - Pseudolabrys taiwanensis
KEGG pathway ptaw00670
Organism: Pseudolabrys taiwanensis (Prokaryotes > Bacteria > Alphaproteobacteria > Pseudolabrys)
Projected from a reference pathway through KEGG orthologs, so not all of it need apply to this organism.
Class: Metabolism > Metabolism of cofactors and vitamins

[C1-unit interconversion, prokaryotes (module M00140, complete in this genome)]
Step 1: Tetrahydrofolate <=> 5,10-Methylenetetrahydrofolate. 5,10-Methylenetetrahydrofolate + Glycine + H2O <=> Tetrahydrofolate + L-Serine (R00945, EC 2.1.2.1). Catalysed by glycine hydroxymethyltransferase: DW352_06765.
Step 2: 5,10-Methylenetetrahydrofolate <=> 5,10-Methenyltetrahydrofolate. 5,10-Methylenetetrahydrofolate + NADP+ <=> 5,10-Methenyltetrahydrofolate + NADPH (R01220, EC 1.5.1.5). Catalysed by methylenetetrahydrofolate dehydrogenase (NADP+) / methenyltetrahydrofolate cyclohydrolase: DW352_19540, DW352_21420.
Step 3: 5,10-Methenyltetrahydrofolate <=> 10-Formyltetrahydrofolate. 5,10-Methenyltetrahydrofolate + H2O <=> 10-Formyltetrahydrofolate + H+ (R01655, EC 3.5.4.9). Catalysed by methylenetetrahydrofolate dehydrogenase (NADP+) / methenyltetrahydrofolate cyclohydrolase: DW352_19540, DW352_21420.
Step 4: 10-Formyltetrahydrofolate <=> Tetrahydrofolate. Tetrahydrofolate + Formate + ATP <=> ADP + Orthophosphate + 10-Formyltetrahydrofolate (R00943, EC 6.3.4.3). Catalysed by formate--tetrahydrofolate ligase: DW352_22585.

[Methionine degradation (module M00035, partly present)]
Step 1: L-Methionine => S-Adenosyl-L-methionine. Orthophosphate + Diphosphate + S-Adenosyl-L-methionine <=> ATP + L-Methionine + H2O (R00177, EC 2.5.1.6). Catalysed by S-adenosylmethionine synthetase: DW352_17605.
Step 2: S-Adenosyl-L-methionine => S-Adenosyl-L-homocysteine. Reaction R04858. No gene is listed for this step.
Step 3: S-Adenosyl-L-homocysteine => L-Homocysteine. S-Adenosyl-L-homocysteine + H2O <=> Adenosine + L-Homocysteine (R00192, EC 3.13.2.1). Catalysed by adenosylhomocysteinase: DW352_16135.
Step 4: L-Serine + L-Homocysteine => L-Cystathionine. Reaction R01290. No gene is listed for this step.

[Further reactions]
* 5-Methyltetrahydrofolate <=> Tetrahydrofolate. 5-Methyltetrahydrofolate + L-Homocysteine <=> Tetrahydrofolate + L-Methionine (R00946, EC 2.1.1.13). Catalysed by 5-methyltetrahydrofolate--homocysteine methyltransferase: DW352_23570.
* 5,10-Methylenetetrahydrofolate <=> Dihydrofolate. dUMP + 5,10-Methylenetetrahydrofolate <=> Dihydrofolate + dTMP (R02101, EC 2.1.1.45). Catalysed by thymidylate synthase: DW352_25600.
* Dihydrofolate <=> Tetrahydrofolate. Tetrahydrofolate + NAD+ <=> Dihydrofolate + NADH + H+ (R00936, EC 1.5.1.3). Catalysed by dihydrofolate reductase: DW352_25610.
* Dihydrofolate <=> Tetrahydrofolate. Tetrahydrofolate + NADP+ <=> Dihydrofolate + NADPH + H+ (R00939, EC 1.5.1.3). Catalysed by dihydrofolate reductase: DW352_25610.
* 5,10-Methylenetetrahydrofolate => 5-Methyltetrahydrofolate. 5-Methyltetrahydrofolate + NAD+ <=> 5,10-Methylenetetrahydrofolate + NADH + H+ (R07168, EC 1.5.1.54). Catalysed by methylenetetrahydrofolate reductase (NADH): DW352_16290, DW352_17090, metF (DW352_23565).
* Folinic acid => 5,10-Methenyltetrahydrofolate. ATP + Folinic acid + H+ <=> ADP + Orthophosphate + 5,10-Methenyltetrahydrofolate (R02301, EC 6.3.3.2). Catalysed by 5-formyltetrahydrofolate cyclo-ligase: DW352_11245.
* 5,10-Methenyltetrahydrofolate => Tetrahydrofolate. 5'-Phosphoribosylglycinamide + 5,10-Methenyltetrahydrofolate + H2O <=> 5'-Phosphoribosyl-N-formylglycinamide + Tetrahydrofolate (R04326, EC 2.1.2.2). Catalysed by phosphoribosylglycinamide formyltransferase 1: DW352_08195.
* 10-Formyltetrahydrofolate <=> Tetrahydrofolate. 10-Formyltetrahydrofolate + 5'-Phosphoribosylglycinamide <=> Tetrahydrofolate + 5'-Phosphoribosyl-N-formylglycinamide (R04325, EC 2.1.2.2). Catalysed by phosphoribosylglycinamide formyltransferase 1: DW352_08195.
* 10-Formyltetrahydrofolate <=> Tetrahydrofolate. 10-Formyltetrahydrofolate + 1-(5'-Phosphoribosyl)-5-amino-4-imidazolecarboxamide <=> Tetrahydrofolate + 1-(5'-Phosphoribosyl)-5-formamido-4-imidazolecarboxamide (R04560, EC 2.1.2.3). Catalysed by phosphoribosylaminoimidazolecarboxamide formyltransferase / IMP cyclohydrolase: DW352_19340.
* Folate => Tetrahydrofolate. Tetrahydrofolate + 2 NAD+ <=> Folate + 2 NADH + 2 H+ (R00937, EC 1.5.1.3). Catalysed by dihydrofolate reductase: DW352_25610.
* Folate => Tetrahydrofolate. Tetrahydrofolate + 2 NADP+ <=> Folate + 2 NADPH + 2 H+ (R00940, EC 1.5.1.3). Catalysed by dihydrofolate reductase: DW352_25610.
* Folate <=> Dihydrofolate. Dihydrofolate + NAD+ <=> Folate + NADH + H+ (R02235, EC 1.5.1.3). Catalysed by dihydrofolate reductase: DW352_25610.
* Folate <=> Dihydrofolate. Dihydrofolate + NADP+ <=> Folate + NADPH + H+ (R02236, EC 1.5.1.3). Catalysed by dihydrofolate reductase: DW352_25610.

[Other genes on the map]
* lpdA (DW352_04690): (GenBank) dihydrolipoyl dehydrogenase [K00382; EC 1.8.1.4]
* DW352_20055: dihydrolipoyl dehydrogenase [K00382; EC 1.8.1.4]
* DW352_11485: glycine cleavage system protein H [K02437]

[Modules complete in this genome]
* Tetrahydrofolate biosynthesis, GTP => THF (M00126)
* C1-unit interconversion, prokaryotes (M00140)
